One subsystem of EMBL GEMs Chitinophaga filiformis DSM 527, a genome-scale metabolic model of Chitinophaga filiformis DSM 527: 5 reactions and 1 gene.
The model file names no subsystems; reactions are grouped by the subsystem or pathway that their identifiers have in BiGG, VMH, KEGG or MetaCyc, so a group may be only a fragment of its pathway.

- 3-Dehydroshikimate → H2O + 3,4-Dihydroxybenzoate in the cytosol. Dehydroshikimate dehydratase (EC 4.2.1.118), no gene assigned.
- O2 + 3,4-Dihydroxybenzoate → 2 H+ + Cis,cis-Butadiene-1,2,4-tricarboxylate in the cytosol. Protocatechuate 3 4 dioxygenase (EC 1.13.11.3), no gene assigned.
- H+ + Cis,cis-Butadiene-1,2,4-tricarboxylate → 4-Carboxymuconolactone in the cytosol. MUCCY kt (EC 5.5.1.2), no gene assigned.
- H2O + 5-Oxo-4,5-dihydrofuran-2-acetate → H+ + 3-Oxoadipate in the cytosol. 3-oxoadipate enol-lactone hydrolase (EC 3.1.1.24), encoded by WP_089830386.1.
- Succinyl-CoA + 3-Oxoadipate → 3-Oxoadipyl-CoA + Succinate in the cytosol. 3-oxoadipate CoA-transferase (EC 2.8.3.6), no gene assigned.

Subsystem: Aromatic Compounds Degradation, B Ketoadipate pathway